Selenocompound metabolism - Streptomyces liliifuscus
KEGG pathway slf00450
Organism: Streptomyces liliifuscus (Prokaryotes > Bacteria > Actinomycetota > Streptomyces)
Derived from the reference map by orthology, which does not show that the pathway is active here.
Class: Metabolism > Metabolism of other amino acids

## Reactions
- L-Selenocysteine => L-Alanine + Hydrogen selenide. L-Selenocysteine + Reduced acceptor <=> Hydrogen selenide + L-Alanine + Acceptor (R03599, EC 4.4.1.16). Catalysed by cysteine desulfurase / selenocysteine lyase: JEQ17_35205, JEQ17_37625.
- Selenate => Adenylyl selenate. ATP + Selenate <=> Diphosphate + Adenylyl selenate (R04929, EC 2.7.7.4). Catalysed by sulfate adenylyltransferase subunit 1: JEQ17_12880, JEQ17_11880; sulfate adenylyltransferase subunit 2: cysD (JEQ17_11875), cysD (JEQ17_12875).
- Se-Methyl-L-selenocysteine => Methaneselenol. Se-Methyl-L-selenocysteine + H2O <=> Pyruvate + Ammonia + Methaneselenol (R09366, EC 4.4.1.1). Catalysed by cystathionine gamma-lyase: JEQ17_23255.
- L-Selenocysteine => L-Selenocystathionine. O-Phosphorylhomoserine + L-Selenocysteine <=> L-Selenocystathionine + Orthophosphate (R04944, EC 2.5.1.48). Catalysed by cystathionine gamma-synthase: JEQ17_17680.
- L-Selenocystathionine => Selenohomocysteine. L-Selenocystathionine + H2O <=> Selenohomocysteine + Ammonia + Pyruvate (R04941, EC 4.4.1.13). Catalysed by cysteine-S-conjugate beta-lyase: JEQ17_04565.
- Selenohomocysteine => L-Selenomethionine. Selenohomocysteine + 5-Methyltetrahydropteroyltri-L-glutamate <=> L-Selenomethionine + Tetrahydropteroyltri-L-glutamate (R09365, EC 2.1.1.13, 2.1.1.14). Catalysed by 5-methyltetrahydrofolate--homocysteine methyltransferase: metH (JEQ17_37140); 5-methyltetrahydropteroyltriglutamate--homocysteine methyltransferase: metE (JEQ17_11225).
- L-Selenomethionine => Methaneselenol. L-Selenomethionine + H2O <=> Methaneselenol + Ammonia + 2-Oxobutanoate (R04770, EC 4.4.1.1, 4.4.1.11). Catalysed by cystathionine gamma-lyase: JEQ17_23255; methionine-gamma-lyase: JEQ17_39490.
- L-Selenomethionine => Selenomethionyl-tRNA(Met). ATP + L-Selenomethionine + tRNA(Met) <=> AMP + Diphosphate + Selenomethionyl-tRNA(Met) (R04773, EC 6.1.1.10). Catalysed by methionyl-tRNA synthetase: JEQ17_24090.
- L-Selenocysteine => L-Selenocystathionine. O-Succinyl-L-homoserine + L-Selenocysteine <=> L-Selenocystathionine + Succinate (R04946, EC 2.5.1.48). Catalysed by cystathionine gamma-synthase: JEQ17_17680.
- Selenite => Hydrogen selenide. Hydrogen selenide + 3 NADP+ + 3 H2O <=> Selenite + 3 NADPH + 5 H+ (R03596, EC 1.8.1.9). Catalysed by thioredoxin reductase (NADPH): JEQ17_43810, trxB (JEQ17_48365), JEQ17_05800, trxB (JEQ17_23435).
- Methylselenic acid => Methaneselenol. 2 NADPH + 2 H+ + Methylselenic acid <=> 2 NADP+ + 2 H2O + Methaneselenol (R09372, EC 1.8.1.9). Catalysed by thioredoxin reductase (NADPH): JEQ17_43810, trxB, JEQ17_05800.
